Organism: Vanilla planifolia
Source: MapMan bin assignment (PLAZA 5.0)

Genes assigned to this bin (2):
- HPP92_005583
- HPP92_005591

MapMan bin: Protein homeostasis > ubiquitin-proteasome system > ubiquitin-fold protein conjugation > Cullin-based ubiquitylation complexes > CUL3-BTB E3 ubiquitin ligase complexes > scaffold component CUL3
Identifier: 19.2.2.8.2.1
Parent bin: Protein homeostasis > ubiquitin-proteasome system > ubiquitin-fold protein conjugation > Cullin-based ubiquitylation complexes > CUL3-BTB E3 ubiquitin ligase complexes
